A KEGG organism pathway
Organism: Mesotoga infera (Prokaryotes > Bacteria > Thermotogota > Mesotoga)
The steps and any description are KEGG's general ones. This genome's genes are matched to them by orthology.

[Reactions]
* L-Methionine => S-Adenosyl-L-methionine. Orthophosphate + Diphosphate + S-Adenosyl-L-methionine <=> ATP + L-Methionine + H2O (R00177, EC 2.5.1.6). Catalysed by S-adenosylmethionine synthetase: metK (MESINF_2325).
* S-Adenosylmethioninamine => 5'-Methylthioadenosine. S-Adenosylmethioninamine + Putrescine <=> 5'-Methylthioadenosine + Spermidine (R01920, EC 2.5.1.16). Catalysed by spermidine synthase: speE (MESINF_0221).
* 5'-Methylthioadenosine => 5-Methylthio-D-ribose. 5'-Methylthioadenosine + H2O <=> Adenine + 5-Methylthio-D-ribose (R01401, EC 3.2.2.9). Catalysed by adenosylhomocysteine nucleosidase: MESINF_2594.
* S-Methyl-5-thio-D-ribose 1-phosphate <=> S-Methyl-5-thio-D-ribulose 1-phosphate (R04420, EC 5.3.1.23). Catalysed by methylthioribose-1-phosphate isomerase: mtnA (MESINF_1824).
* L-Aspartate => 4-Phospho-L-aspartate. ATP + L-Aspartate <=> ADP + 4-Phospho-L-aspartate (R00480, EC 2.7.2.4). Catalysed by aspartate kinase: ask (MESINF_0044).
* 4-Phospho-L-aspartate => L-Aspartate 4-semialdehyde. L-Aspartate 4-semialdehyde + Orthophosphate + NADP+ <=> 4-Phospho-L-aspartate + NADPH + H+ (R02291, EC 1.2.1.11). Catalysed by aspartate-semialdehyde dehydrogenase: asd (MESINF_0039).
* L-Cystathionine => L-Homocysteine. L-Cystathionine + H2O <=> L-Homocysteine + Ammonia + Pyruvate (R01286, EC 4.4.1.13). Catalysed by cysteine-S-conjugate beta-lyase: patB (MESINF_0947), MESINF_2496.
* S-Adenosyl-L-homocysteine => S-Ribosyl-L-homocysteine. S-Adenosyl-L-homocysteine + H2O <=> S-Ribosyl-L-homocysteine + Adenine (R00194, EC 3.2.2.9). Catalysed by adenosylhomocysteine nucleosidase: MESINF_2594.
* O-Acetyl-L-serine + Hydrogen sulfide => L-Cysteine. O-Acetyl-L-serine + Hydrogen sulfide <=> L-Cysteine + Acetate (R00897, EC 2.5.1.47). Catalysed by cysteine synthase: MESINF_2053.
* L-Methionine => Methanethiol. L-Methionine + H2O <=> Methanethiol + Ammonia + 2-Oxobutanoate (R00654, EC 4.4.1.11). Catalysed by methionine-gamma-lyase: mdeA (MESINF_2230).
* 5'-Methylthioadenosine => 5'-S-Methyl-5'-thioinosine. 5'-Methylthioadenosine + H2O <=> 5'-S-Methyl-5'-thioinosine + Ammonia (R09660, EC 3.5.4.31). Catalysed by 5-methylthioadenosine/S-adenosylhomocysteine deaminase: MESINF_2529.
* S-Inosyl-L-homocysteine => S-Adenosyl-L-homocysteine. S-Adenosyl-L-homocysteine + H2O <=> S-Inosyl-L-homocysteine + Ammonia (R00193, EC 3.5.4.28). Catalysed by 5-methylthioadenosine/S-adenosylhomocysteine deaminase: MESINF_2529.
* 2-Oxobutanoate <=> (S)-2-Aminobutanoate. (S)-2-Aminobutanoate + 2-Oxoglutarate <=> 2-Oxobutanoate + L-Glutamate (R10991, EC 2.6.1.42). Catalysed by branched-chain amino acid aminotransferase: ilvE (MESINF_2291).
* L-Cysteine <=> Pyruvate. L-Cysteine + H2O <=> Hydrogen sulfide + Pyruvate + Ammonia (R00782, EC 4.4.1.13). Catalysed by cysteine-S-conjugate beta-lyase: patB, MESINF_2496.
* 3-Sulfino-L-alanine => 3-Sulfinylpyruvate. 3-Sulfino-L-alanine + 2-Oxoglutarate <=> 3-Sulfinylpyruvate + L-Glutamate (R02619, EC 2.6.1.1). Catalysed by aspartate aminotransferase: aspC (MESINF_0376).
* L-Cysteine <=> Mercaptopyruvate. L-Cysteine + 2-Oxoglutarate <=> Mercaptopyruvate + Glutamate (R00896, EC 2.6.1.1). Catalysed by aspartate aminotransferase: aspC.
* L-Cysteate <=> 3-Sulfopyruvate. L-Cysteate + 2-Oxoglutarate <=> 3-Sulfopyruvate + L-Glutamate (R02433, EC 2.6.1.1). Catalysed by aspartate aminotransferase: aspC.
* D-Cysteine => Pyruvate. D-Cysteine + H2O <=> Hydrogen sulfide + Ammonia + Pyruvate (R01874, EC 4.4.1.15). Catalysed by D-cysteine desulfhydrase: MESINF_0878.
* L-Cystine => Thiocysteine. L-Cystine + H2O <=> Pyruvate + Ammonia + Thiocysteine (R02408, EC 4.4.1.13). Catalysed by cysteine-S-conjugate beta-lyase: patB, MESINF_2496.
* L-Serine => Dehydroalanine. L-Serine <=> Dehydroalanine + H2O (R00590, EC 4.3.1.17). Catalysed by L-serine dehydratase: MESINF_1904, sdaAA (MESINF_1905).
* 3-Phosphonooxypyruvate <=> 3-Phospho-D-glycerate. 3-Phospho-D-glycerate + NAD+ <=> 3-Phosphonooxypyruvate + NADH + H+ (R01513, EC 1.1.1.95). Catalysed by D-3-phosphoglycerate dehydrogenase / 2-oxoglutarate reductase: MESINF_1104.
* O-Phospho-L-serine => L-Cysteine. O-Phospho-L-serine + Hydrogen sulfide <=> L-Cysteine + Orthophosphate (R07274, EC 2.5.1.47). Catalysed by cysteine synthase: MESINF_2053.
* L-Methionine S-oxide => L-Methionine. L-Methionine + Thioredoxin disulfide + H2O <=> L-Methionine S-oxide + Thioredoxin (R02025, EC 1.8.4.14). Catalysed by L-methionine (R)-S-oxide reductase: MESINF_1715.

Name of this pathway: Cysteine and methionine metabolism - Mesotoga infera
KEGG pathway minf00270
Class: Metabolism > Amino acid metabolism
